Organism: Trifolium subterraneum. Proteins placed by automatic annotation (unreviewed entries).

Sub-pathway: 1-deoxy-D-xylulose 5-phosphate from D-glyceraldehyde 3-phosphate and pyruvate
Step 1 of 1: 1-deoxy-D-xylulose-5-phosphate synthase (EC 2.2.1.7). Genes: TSUD_197170 (A0A2Z6LG48), TSUD_306970 (A0A2Z6NDS4), TSUD_306960 (A0A2Z6NYJ5), TSUD_407850 (A0A2Z6PSM6)
  D-glyceraldehyde 3-phosphate + pyruvate + H(+) = 1-deoxy-D-xylulose 5-phosphate + CO2 [RHEA:12605]

Not placed at a step:
Other members. Genes: TSUD_381310 (A0A2Z6LP23)

Pathway: 1-deoxy-D-xylulose 5-phosphate biosynthesis (metabolic intermediate biosynthesis) in Trifolium subterraneum.
